1852364.3 (emmamglass/ProbioticsAndWomensHealth): Glycine, serine and threonine metabolism
Organism: Enterococcus timonensis
11 reactions and 15 genes.
The model file names no subsystems; reactions are grouped by the subsystem or pathway that their identifiers have in BiGG, VMH, KEGG or MetaCyc, so a group may be only a fragment of its pathway.
Identifiers like eth:CK496_07810 are KEGG genes, often of other species, which seem to stand in for this genome's matching genes.

reaction | equation | compartment | EC | gene rule | PMID
rxn30386_c: dihydrolipoylprotein:NAD+ oxidoreductase | NAD + Dihydrolipolprotein <=> NADH + Lipoylprotein + H+ | cytosol | 1.8.1.4 | eth:CK496_07810 or oih:OB1415 | -
rxn38885_c: D-Glycerate Dehydrogenase | NADP + Glycerate <=> NADPH + Hydroxypyruvate + H+ | cytosol | 1.1.1.79, 1.1.1.81 | salt:AO058_00950 | -
rxn27943_c: D-Glycerate Dehydrogenase | NAD + Glycerate <=> NADH + H+ + Hydroxypyruvate | cytosol | 1.1.1.26, 1.1.1.29, 1.1.1.81 | salt:AO058_00950 | -
rxn30983_c: L-O-Phosphoserine phosphohydrolase | phosphoserine + H2O => Phosphate + L-Serine | cytosol | 3.1.3.3 | obj:EIO64_02585 or pcat:Pcatena_05720 | -
rxn32961_c: L-Serine Ammonia-Lyase | L-Serine => NH3 + Pyruvate | cytosol | 4.2.1.13, 4.3.1.17, 4.3.1.19 | esg:EsVE80_19120 or ess:ATZ33_08795 | -
rxn06044_c: Cdp-Diacylglycerol:L-Serine 3-Phosphatidyltransferase | CDP-diacylglycerol + L-Serine <=> CMP + ps_BS + H+ | cytosol | 2.7.8.8 | psyt:DSAG12_01630 | -
rxn38130_c: 5,10-Methylenetetrahydrofolate:glycine hydroxymethyltransferase | L-Serine + Tetrahydrofolate <=> H2O + Glycine + 5-10-Methylenetetrahydrofolate | cytosol | 2.1.2.1 | fnc:HMPREF0946_01282 or efc:EFAU004_02299 | -
rxn16641_c: R09800 | Ectoine + H2O <=> (2S)-2-acetamido-4-aminobutanoate | cytosol | 3.5.4.44 | bon:A361_15545 or pdg:BCM40_12125 | -
rxn00337_c: ATP:L-aspartate 4-phosphotransferase | ATP + L-Aspartate <=> 4-Phospho-L-aspartate + ADP | cytosol | 2.7.2.4 | - | -
rxn33374_c: Aspartate-Semialdehyde Dehydrogenase | 4-Phospho-L-aspartate + NADPH + H+ <=> NADP + Phosphate + L-Aspartate4-semialdehyde | cytosol | 1.2.1.11 | kci:CKCE_0405 | -
rxn04786_c: L-2,4-diaminobutyrate:2-oxoglutarate 4-aminotransferase | L-Aspartate4-semialdehyde + L-Glutamate <=> L-2,4-Diaminobutyrate + 2-Oxoglutarate | cytosol | 2.6.1.-, 2.6.1.76 | mmob:F6R98_00885 or cvi:CV_2798 | -

Genes: eth:CK496_07810, oih:OB1415, esg:EsVE80_19120, ess:ATZ33_08795, salt:AO058_00950, psyt:DSAG12_01630, mmob:F6R98_00885, cvi:CV_2798, fnc:HMPREF0946_01282, efc:EFAU004_02299, kci:CKCE_0405, obj:EIO64_02585, pcat:Pcatena_05720, bon:A361_15545, pdg:BCM40_12125